One subsystem of EMBL GEMs Methylophaga aminisulfidivorans MP, a genome-scale metabolic model of Methylophaga aminisulfidivorans MP: 27 reactions and 25 genes.
The model file names no subsystems; reactions are grouped by the subsystem or pathway that their identifiers have in BiGG, VMH, KEGG or MetaCyc, so a group may be only a fragment of its pathway.

1. Acetylornithine deacetylase, EC 3.5.1.16
   N2-Acetyl-L-ornithine + H2O => Acetate + Ornithine  (cytosol)

2. Ornithine carbamoyltransferase, EC 2.1.3.3
   Carbamoyl phosphate + Ornithine <=> L-Citrulline + H+ + Phosphate  (cytosol)
   Genes: WP_007145163.1

3. Argininosuccinate synthase, EC 6.3.4.5
   L-Aspartate + ATP + L-Citrulline => AMP + N(omega)-(L-Arginino)succinate + H+ + Diphosphate  (cytosol)
   Genes: QQL60_RS06430 [WP_007144902_1]

4. Argininosuccinate lyase, EC 4.3.2.1
   N(omega)-(L-Arginino)succinate <=> L-Arginine + Fumarate  (cytosol)
   Genes: argH [WP_007144045_1]

5. Arginine decarboxylase, EC 4.1.1.19
   L-Arginine + H+ => Agmatine + CO2  (cytosol)
   Genes: speA [WP_007144830_1]

6. Agmatinase, EC 3.5.3.11
   Agmatine + H2O => Putrescine + Urea  (cytosol)
   Genes: WP_007144833.1

7. Spermidine synthase, EC 2.5.1.16
   S-Adenosylmethioninamine + Putrescine => 5-Methylthioadenosine + H+ + Spermidine  (cytosol)
   Genes: WP_007145391.1

8. 5  methylthioadenosine phosphorylase, EC 2.4.2.28
   5-Methylthioadenosine + Phosphate => Adenine + 5-Methylthio-5-deoxy-D-ribose 1-phosphate  (cytosol)
   Genes: WP_007145824.1

9. 5-methylthioribose-1-phosphate isomerase, EC 5.3.1.23
   5-Methylthio-5-deoxy-D-ribose 1-phosphate <=> 5-Methylthio-5-deoxy-D-ribulose 1-phosphate  (cytosol)
   Genes: WP_007146061.1

10. 5-Methylthio-5-deoxy-D-ribulose 1-phosphate dehydratase, EC 4.2.1.109
   5-Methylthio-5-deoxy-D-ribulose 1-phosphate => H2O + 2,3-diketo-5-methylthio-1-phosphopentane  (cytosol)

11. 2,3-diketo-5-methylthio-1-phosphopentane degradation reaction
   3 H2O + 2 NAD+ + 2,3-diketo-5-methylthio-1-phosphopentane => Formate + 4 H+ + 2 NADH + Phosphate + 2-keto-4-methylthiobutyrate  (cytosol)

12. 2-keto-4-methylthiobutyrate transamination, EC 2.6.1.5, 2.6.1.57
   L-Glutamate + 2-keto-4-methylthiobutyrate => 2-Oxoglutarate + L-Methionine  (cytosol)
   Genes: WP_007145459.1

13. 4-aminobutyrate transaminase, EC 2.6.1.19
   4-Aminobutanoate + 2-Oxoglutarate => L-Glutamate + Succinic semialdehyde  (cytosol)
   Genes: QQL60_RS05165 [WP_007145164_1]

14. N-acetylglutamate synthase, EC 2.3.1.1
   Acetyl-CoA + L-Glutamate => N-Acetyl-L-glutamate + CoA + H+  (cytosol)
   Genes: WP_007143934.1 or WP_007145994.1

15. Acetylglutamate kinase, EC 2.7.2.8
   N-Acetyl-L-glutamate + ATP => N-Acetyl-L-glutamyl 5-phosphate + ADP  (cytosol)
   Genes: WP_007144574.1

16. N-acetyl-g-glutamyl-phosphate reductase, EC 1.2.1.38
   N-Acetyl-L-glutamate 5-semialdehyde + NADP+ + Phosphate <=> N-Acetyl-L-glutamyl 5-phosphate + H+ + NADPH  (cytosol)
   Genes: WP_007144004.1

17. Acetylornithine transaminase, EC 2.6.1.11
   N2-Acetyl-L-ornithine + 2-Oxoglutarate <=> N-Acetyl-L-glutamate 5-semialdehyde + L-Glutamate  (cytosol)
   Genes: QQL60_RS11850 [WP_007144068_1] or QQL60_RS05165 [WP_007145164_1]

18. Glutamate 5-kinase, EC 2.7.2.11
   ATP + L-Glutamate => ADP + L-Glutamate 5-phosphate  (cytosol)
   Genes: WP_007144455.1

19. Glutamate-5-semialdehyde dehydrogenase, EC 1.2.1.41
   L-Glutamate 5-phosphate + H+ + NADPH => L-Glutamate 5-semialdehyde + NADP+ + Phosphate  (cytosol)
   Genes: QQL60_RS01420 [WP_007145787_1]

20. L-glutamate 5-semialdehyde dehydratase (spontaneous)
   L-Glutamate 5-semialdehyde => 1-Pyrroline-5-carboxylate + H+ + H2O  (cytosol)
   Genes: none (spontaneous)

21. Pyrroline-5-carboxylate reductase, EC 1.5.1.2
   1-Pyrroline-5-carboxylate + 2 H+ + NADPH => NADP+ + L-Proline  (cytosol)
   Genes: WP_007146972.1

22. Succinate-semialdehyde dehydrogenase (NAD), EC 1.2.1.24
   H2O + NAD+ + Succinic semialdehyde => 2 H+ + NADH + Succinate  (cytosol)
   Genes: WP_007144320.1 or WP_007145340.1 or WP_007146421.1

23. Succinate-semialdehyde dehydrogenase (NADP), EC 1.2.1.79
   H2O + NADP+ + Succinic semialdehyde => 2 H+ + NADPH + Succinate  (cytosol)
   Genes: WP_007144320.1 or WP_007145340.1 or WP_007146421.1

24. Ornithine transaminase, EC 2.6.1.13
   2-Oxoglutarate + Ornithine => L-Glutamate + L-Glutamate 5-semialdehyde  (cytosol)
   Genes: QQL60_RS11850 [WP_007144068_1]

25. Adenosylmethionine decarboxylase, EC 4.1.1.50
   S-Adenosyl-L-methionine + H+ => S-Adenosylmethioninamine + CO2  (cytosol)

26. Aminopeptidase (pro-gly)
   H2O + L-Prolinylglycine => Glycine + L-Proline  (cytosol)
   Genes: WP_007145493.1 or WP_040576193.1

27. Carbamoyl-phosphate synthase (glutamine-hydrolysing), EC 6.3.5.5
   2 ATP + L-Glutamine + H2O + Bicarbonate => 2 ADP + Carbamoyl phosphate + L-Glutamate + 2 H+ + Phosphate  (cytosol)
   Genes: WP_007146604.1 or WP_007146605.1 or (WP_007146604.1 and WP_007146605.1)

Genes: QQL60_RS05165, WP_007144574.1, WP_007143934.1, WP_007145994.1, QQL60_RS11850, WP_007144833.1, WP_007144004.1, WP_007145493.1, WP_040576193.1, speA, argH, QQL60_RS06430, WP_007146604.1, WP_007146605.1, QQL60_RS01420, WP_007144455.1, WP_007145824.1, WP_007146061.1, WP_007145163.1, WP_007146972.1, WP_007145391.1, WP_007144320.1, WP_007145340.1, WP_007146421.1, WP_007145459.1

Subsystem: Arginine and proline metabolism